MapMan bin: Protein homeostasis > ubiquitin-proteasome system > N-degron pathways > Pro/N-degron pathway
Species: Brassica rapa
Database: MapMan bin assignment (PLAZA 5.0)
Identifier: 19.2.1.3
Parent bin: Protein homeostasis > ubiquitin-proteasome system > N-degron pathways
Child terms with annotated genes: Protein homeostasis > ubiquitin-proteasome system > N-degron pathways > Pro/N-degron pathway > GID ubiquitination complex (22)

Protein homeostasis > ubiquitin-proteasome system > N-degron pathways > Pro/N-degron pathway > GID ubiquitination complex (22):
BraA01t00113Z, BraA01t02811Z, BraA01t03125Z, BraA03t09740Z, BraA03t09764Z, BraA03t11764Z, BraA03t12055Z, BraA03t13338Z, BraA04t16198Z, BraA04t17093Z, BraA04t18363Z, BraA04t18884Z, BraA05t21248Z, BraA05t21700Z, BraA06t23464Z, BraA06t25977Z, BraA07t29766Z, BraA08t34253Z, BraA09t37673Z, BraA09t38715Z, BraA09t40263Z, BraA10t44865Z
